# Biosynthesis of vancomycin group antibiotics - Streptomyces inhibens
KEGG pathway sine01055
Organism: Streptomyces inhibens (Prokaryotes > Bacteria > Actinomycetota > Streptomyces)
Projected from a reference pathway through KEGG orthologs, so not all of it need apply to this organism.
Class: Metabolism > Metabolism of terpenoids and polyketides

[Reactions]
dTDP-glucose => dTDP-4-oxo-6-deoxy-D-glucose. dTDP-glucose <=> dTDP-4-oxo-6-deoxy-D-glucose + H2O (R06513, EC 4.2.1.46). Catalysed by dTDP-glucose 4,6-dehydratase: rfbB (KI385_24260), rfbB (KI385_25270).
dTDP-4-oxo-6-deoxy-D-glucose => dTDP-3,4-dioxo-2,6-dideoxy-D-glucose. dTDP-4-oxo-6-deoxy-D-glucose <=> dTDP-3,4-dioxo-2,6-dideoxy-D-glucose + H2O (R05518, EC 4.2.1.159). Catalysed by dTDP-4-dehydro-6-deoxy-alpha-D-glucopyranose 2,3-dehydratase: KI385_25275.
dTDP-3-amino-2,3,6-trideoxy-C-methyl-D-erythro-hexopyranos-4-ulose <=> dTDP-L-4-oxovancosamine (R06628, EC 5.1.3.-). Catalysed by 5-epimerase: KI385_25265.
3,5-Dihydroxyphenylglyoxylate => 3,5-Dihydroxy-phenylglycine. 3,5-Dihydroxy-phenylglycine + 2-Oxoglutarate <=> 3,5-Dihydroxyphenylglyoxylate + L-Glutamate (R06634, EC 2.6.1.103). Catalysed by (S)-3,5-dihydroxyphenylglycine transaminase: KI385_01590.
L-Tyrosine + 4-Hydroxyphenylglyoxylate => 3-(4-Hydroxyphenyl)pyruvate + L-4-Hydroxyphenylglycine. 4-Hydroxyphenylglyoxylate + L-Tyrosine <=> L-4-Hydroxyphenylglycine + 3-(4-Hydroxyphenyl)pyruvate (R06626, EC 2.6.1.103). Catalysed by (S)-3,5-dihydroxyphenylglycine transaminase: KI385_01590.
3-(4-Hydroxyphenyl)pyruvate => (S)-4-Hydroxymandelate. 3-(4-Hydroxyphenyl)pyruvate + Oxygen <=> (S)-4-Hydroxymandelate + CO2 (R06632, EC 1.13.11.46). Catalysed by 4-hydroxymandelate synthase: hppD (KI385_01575), hppD (KI385_38530).
(S)-4-Hydroxymandelate => 4-Hydroxyphenylglyoxylate. (S)-4-Hydroxymandelate + Oxygen <=> 4-Hydroxyphenylglyoxylate + Hydrogen peroxide (R06633, EC 1.1.3.46). Catalysed by 4-hydroxymandelate oxidase: KI385_01580.

[Other genes on the map]
KI385_00245: glycosyltransferase [K16444; EC 2.4.1.310]
KI385_04200: glycosyltransferase [K16444; EC 2.4.1.310]
KI385_41035: glycosyltransferase [K16444; EC 2.4.1.310]
